# Ifna6
Organism: Mus musculus (translated from human by orthology)
Identifier: Q810G5

Regulation collected from pathway and interaction resources:
Irf3 (Interferon regulatory factor 3) activates Ifna6 [HINT, KEGG; PMID 11303025, 14668346, 19349300]
Irf7 (Interferon regulatory factor 7) activates Ifna6 [HINT, Wang; PMID 14668346, 19349300]
Il2 (Interleukin-2) activates Ifna6 [HPRD, Wang; PMID 3262520]
Signalling regulators without a cited paper, each activates Ifna6: Adra1d, Cyrib, Fos, Ifnb1, Ifng, Ifnl2, Ifnl3, Il4, Jun, Lbr, Ltf, Mas1, Mx2, Myom2, Rela, Stat4, Ticam1, Tlr7, Tlr9 [Wang]; Nfkb1 [KEGG, Wang]
Signalling regulators without a cited paper, each inhibits Ifna6: Map2k1, Prdm1, Ptpn11, Socs1, Socs3 [Wang]
Signalling regulators without a cited paper, each acts on Ifna6: Rps6ka5, Rps6kb1 [PhosphoPoint]
Stat1 activates (majority of sources) or inhibits Ifna6 [CytReg, ExTRI, PAZAR, RegNetwork, TRED, TRRUST, DoRothEA confidence D; PMID 10406469, 10586107, 11244574, 11566724, 11591697, 11909852, 11972347, 12356687, 12748307, 1315834, 14978477, 15467722, 15664995, 15714000, 17050680, 17374731, 1756724, 17617740, 17689680, 18024894, 1833631, 18562017, 18616672, 18778729, 19135978, 19561067, 20526365, 20585034, 21659501, 22252317, 22479354, 22589541, 23598529, 7796811, 8034722, 8444884, 8454630, 8509377, 8683106, 8805641, 9325014]
Irf1 (Interferon regulatory factor 1) induces transcription of Ifna6 [CytReg, ExTRI, GEREDB, TFe, TRRUST, DoRothEA confidence A; PMID 10321737, 10358173, 10406469, 11473119, 12077266, 12466898, 1371248, 14581002, 15699120, 15722233, 1614874, 1712401, 17617740, 17785777, 19929594, 23542606, 23670564, 2475256, 27012395, 2911367, 7507207, 7559730, 7606736, 7687740, 7957048, 8004672, 8052267, 8062214, 8621447, 8805641, 9078371, 9315689, 9446577, 9625761, 9707562, 9786932, 9831185]
Irf3 (Interferon regulatory factor 3) induces transcription of Ifna6 [CytReg, ExTRI, KEGG, TRRUST, DoRothEA confidence A; PMID 10048763, 10692430, 10933732, 10938111, 11162841, 11303025, 11473119, 11846978, 11884139, 12242290, 12821121, 12829834, 15331713, 15741273, 16380379, 16641293, 17785777, 18539711, 18851954, 19193793, 19349300, 20047764, 20638368, 21795596, 22593165, 23028052, 24185615, 24278020, 24535579, 27012395, 8524823, 9446577, 9707562, 9786932, 9877175, 9891032]
Irf7 (Interferon regulatory factor 7) induces transcription of Ifna6 [CytReg, ExTRI, GEREDB, KEGG, NTNU.Curated, SIGNOR, TRRUST, DoRothEA confidence A; PMID 10692430, 10933732, 10938111, 11162841, 11303025, 11473119, 11884139, 12077266, 12138184, 12242290, 15265881, 15699120, 16014964, 16175599, 16251417, 16380379, 16612387, 17236232, 17702615, 17785777, 19349300, 19557165, 19798431, 21670437, 21940674, 24185615, 27012395, 9786932, 9877175]
Irf2 (Interferon regulatory factor 2) induces transcription of Ifna6 [CytReg, ExTRI; PMID 10321737, 10454342, 1712401, 17202361, 2475256, 7507207, 7559730, 7687740, 8004672, 8062214, 8805641, 9268360, 9625761]
Irf5 (Interferon regulatory factor 5) induces transcription of Ifna6 [CytReg, ExTRI, GOA, KEGG, TRRUST, DoRothEA confidence D; PMID 11303025, 12138184, 12600985, 15805103, 17301153, 18332133, 18824541, 20935208, 21133648]
Irf8 (Interferon regulatory factor 8) induces transcription of Ifna6 [CytReg, ExTRI; PMID 10590072, 17702615, 17785777, 18055870, 7678054]
Rela (Transcription factor p65) induces transcription of Ifna6 [ExTRI, KEGG, TRRUST, DoRothEA confidence A; PMID 15331713, 7957928, 8035474, 9446577]
Nfkb1 (Nuclear factor NF-kappa-B p105 subunit) induces transcription of Ifna6 [ExTRI, HOCOMOCO, KEGG, TRRUST, DoRothEA confidence C; PMID 15331713, 7957928, 8035474]
Brca1 (Breast cancer type 1 susceptibility protein homolog) induces transcription of Ifna6 [TRRUST; PMID 17374731]
Creb1 (Cyclic AMP-responsive element-binding protein 1) induces transcription of Ifna6 [ExTRI, NTNU.Curated; PMID 16380379]
Elf4 (ETS-related transcription factor Elf-4) induces transcription of Ifna6 [CytReg; PMID 24185615]
Hdac3 (Histone deacetylase 3) represses transcription of Ifna6 [TRRUST; PMID 22685561]
Mafb (Transcription factor MafB) induces transcription of Ifna6 [CytReg; PMID 20581830]
Myc (Myc proto-oncogene protein) represses transcription of Ifna6 [TRRUST, DoRothEA confidence D; PMID 16270532]
Pitx1 (Pituitary homeobox 1) inhibits (majority of sources) or activates Ifna6 [CytReg, ExTRI, TRRUST, DoRothEA confidence D; PMID 12242290]